A KEGG organism pathway
Organism: Runella rosea (Prokaryotes > Bacteria > Bacteroidota > Runella)
Derived from the reference map by orthology, which does not show that the pathway is active here.

## Reactions
  Succinate semialdehyde => Succinate. Succinate semialdehyde + NAD+ + H2O <=> Succinate + NADH + H+ (R00713, EC 1.2.1.16). Catalysed by succinate-semialdehyde dehydrogenase / glutarate-semialdehyde dehydrogenase: DR864_05035.
  Succinate semialdehyde => Succinate. Succinate semialdehyde + NADP+ + H2O <=> Succinate + NADPH + H+ (R00714, EC 1.2.1.16, 1.2.1.79). Catalysed by succinate-semialdehyde dehydrogenase / glutarate-semialdehyde dehydrogenase: DR864_05035.
  L-Glutamate <=> Ammonia + 2-Oxoglutarate. L-Glutamate + NAD+ + H2O <=> 2-Oxoglutarate + Ammonia + NADH + H+ (R00243, EC 1.4.1.2). Catalysed by glutamate dehydrogenase: DR864_04905.
  L-Glutamate <=> Ammonia + 2-Oxoglutarate. L-Glutamate + NADP+ + H2O <=> 2-Oxoglutarate + Ammonia + NADPH + H+ (R00248, EC 1.4.1.13). Catalysed by glutamate synthase (NADPH) large chain: DR864_02880; glutamate synthase (NADPH) small chain: gltD (DR864_02875).
  L-Glutamine + 2-Oxoglutarate => L-Glutamate. 2 L-Glutamate + NADP+ <=> L-Glutamine + 2-Oxoglutarate + NADPH + H+ (R00114, EC 1.4.1.13). Catalysed by glutamate synthase (NADPH) large chain: DR864_02880; glutamate synthase (NADPH) small chain: gltD.
  L-Glutamate => L-Glutamine. ATP + L-Glutamate + Ammonia <=> ADP + Orthophosphate + L-Glutamine (R00253, EC 6.3.1.2). Catalysed by glutamine synthetase: DR864_02155, DR864_11485, DR864_18500.
  L-Glutamine => Ammonia + L-Glutamate. L-Glutamine + H2O <=> L-Glutamate + Ammonia (R00256, EC 3.5.1.2, 6.3.5.5). Catalysed by carbamoyl-phosphate synthase large subunit: DR864_03030; carbamoyl-phosphate synthase small subunit: DR864_17190; phosphoribosylformylglycinamidine synthase subunit PurQ / glutaminase: DR864_21910.
  L-Glutamine => Carbamoyl phosphate. 2 ATP + L-Glutamine + HCO3- + H2O <=> 2 ADP + Orthophosphate + L-Glutamate + Carbamoyl phosphate (R00575, EC 6.3.5.5). Catalysed by carbamoyl-phosphate synthase large subunit: DR864_03030; carbamoyl-phosphate synthase small subunit: DR864_17190.
  2-Oxoglutaramate => 2-Oxoglutarate. 2-Oxoglutaramate + H2O <=> 2-Oxoglutarate + Ammonia (R00269, EC 3.5.1.3). Catalysed by omega-amidase: DR864_25890.
  L-Glutamine => D-Glucosamine 6-phosphate. L-Glutamine + D-Fructose 6-phosphate <=> L-Glutamate + D-Glucosamine 6-phosphate (R00768, EC 2.6.1.16). Catalysed by glutamine---fructose-6-phosphate transaminase (isomerizing): glmS (DR864_24800).
  L-Glutamine => 5-Phosphoribosylamine. 5-Phosphoribosylamine + Diphosphate + L-Glutamate <=> L-Glutamine + 5-Phospho-alpha-D-ribose 1-diphosphate + H2O (R01072, EC 2.4.2.14). Catalysed by amidophosphoribosyltransferase: DR864_20490.
  (S)-1-Pyrroline-5-carboxylate <=> L-Glutamate. (S)-1-Pyrroline-5-carboxylate + NAD+ + 2 H2O <=> L-Glutamate + NADH + H+ (R00707, EC 1.2.1.88). Catalysed by 1-pyrroline-5-carboxylate dehydrogenase: pruA (DR864_16300).
  (S)-1-Pyrroline-5-carboxylate <=> L-Glutamate. (S)-1-Pyrroline-5-carboxylate + NADP+ + 2 H2O <=> L-Glutamate + NADPH + H+ (R00708, EC 1.2.1.88). Catalysed by 1-pyrroline-5-carboxylate dehydrogenase: pruA.
  L-Alanine <=> Pyruvate. L-Alanine + 2-Oxoglutarate <=> Pyruvate + L-Glutamate (R00258, EC 2.6.1.2). Catalysed by alanine-synthesizing transaminase: DR864_05250.
  Pyruvate => L-Alanine. L-Alanine + NAD+ + H2O <=> Pyruvate + Ammonia + NADH + H+ (R00396, EC 1.4.1.1). Catalysed by alanine dehydrogenase: DR864_05750, ald (DR864_24615).
  2-Oxosuccinamate => Oxaloacetate. 2-Oxosuccinamate + H2O <=> Oxaloacetate + Ammonia (R00348, EC 3.5.1.3). Catalysed by omega-amidase: DR864_25890.
  L-Aspartate <=> Oxaloacetate. L-Aspartate + 2-Oxoglutarate <=> Oxaloacetate + L-Glutamate (R00355, EC 2.6.1.1). Catalysed by aspartate aminotransferase: DR864_00670.
  L-Aspartate => Oxaloacetate. L-Aspartate + H2O + Oxygen <=> Oxaloacetate + Ammonia + Hydrogen peroxide (R00357, EC 1.4.3.16). Catalysed by L-aspartate oxidase: nadB (DR864_14805).
  L-Asparagine => L-Aspartate. L-Asparagine + H2O <=> L-Aspartate + Ammonia (R00485, EC 3.5.1.1). Catalysed by L-asparaginase: DR864_24735.
  L-Aspartate <=> L-Asparagine. ATP + L-Aspartate + L-Glutamine + H2O <=> AMP + Diphosphate + L-Asparagine + L-Glutamate (R00578, EC 6.3.5.4). Catalysed by asparagine synthase (glutamine-hydrolysing): DR864_08400, DR864_10185, DR864_23655, DR864_25810, DR864_28840.
  L-Aspartate => N6-(1,2-Dicarboxyethyl)-AMP. GTP + IMP + L-Aspartate <=> GDP + Orthophosphate + N6-(1,2-Dicarboxyethyl)-AMP (R01135, EC 6.3.4.4). Catalysed by adenylosuccinate synthase: DR864_07835.
  N6-(1,2-Dicarboxyethyl)-AMP => Fumarate. N6-(1,2-Dicarboxyethyl)-AMP <=> Fumarate + AMP (R01083, EC 4.3.2.2). Catalysed by adenylosuccinate lyase: DR864_26250.
  L-Aspartate => N-Carbamoyl-L-aspartate. Carbamoyl phosphate + L-Aspartate <=> Orthophosphate + N-Carbamoyl-L-aspartate (R01397, EC 2.1.3.2). Catalysed by aspartate carbamoyltransferase catalytic subunit: DR864_17720.
  L-Aspartate => N-(L-Arginino)succinate. ATP + L-Citrulline + L-Aspartate <=> AMP + Diphosphate + N-(L-Arginino)succinate (R01954, EC 6.3.4.5). Catalysed by argininosuccinate synthase: argG (DR864_24515).
  N-(L-Arginino)succinate => Fumarate. N-(L-Arginino)succinate <=> Fumarate + L-Arginine (R01086, EC 4.3.2.1). Catalysed by argininosuccinate lyase: argH (DR864_18240).

Name of this pathway: Alanine, aspartate and glutamate metabolism - Runella rosea
KEGG pathway run00250
Class: Metabolism > Amino acid metabolism
